Serine biosynthesis in Saccharospirillum mangrovi HK-33

Genome GCF_003367315.1 (Gammaproteobacteria); 4 of 4 orthologous groups present.

- SerA, Phosphoglycerate dehydrogenase (COG0111; EC 1.1.1.95): DW349_RS01190 (WP_108125854.1, 409 aa), DW349_RS05465 (WP_108126937.1, 314 aa), DW349_RS06205 (WP_108124798.1, 379 aa), DW349_RS14860 (WP_108123975.1, 307 aa)
- SerC, Phosphoserine aminotransferase (COG1932; EC 2.6.1.52): DW349_RS10080 (WP_108125499.1, 360 aa)
- SerB, Phosphoserine phosphatase (COG0560; EC 3.1.3.3): DW349_RS01485 (WP_108127467.1, 223 aa), DW349_RS04050 (WP_269801848.1, 403 aa), DW349_RS08390 (WP_108124391.1, 205 aa)
- GlyA, Glycine/serine hydroxymethyltransferase (COG0112; EC 2.1.2.1): DW349_RS14070 (WP_108126364.1, 420 aa), DW349_RS15685 (WP_198650401.1, 420 aa)
